Organism: Macrococcus bovicus. Proteins placed by automatic annotation (unreviewed entries).

Sub-pathway: acetyl-CoA from acetate
Step 1 of 2: acetate kinase (EC 2.7.2.1). Genes: ackA (ERX55_02490, A0A4R6C404)
  acetate + ATP = acetyl phosphate + ADP [RHEA:11352]
Step 2 of 2: phosphate acetyltransferase (EC 2.3.1.8). Genes: pta (ERX55_08680, A0A4R6BYG3)
  acetyl-CoA + phosphate = acetyl phosphate + CoA [RHEA:19521]

Pathway: acetyl-CoA biosynthesis (metabolic intermediate biosynthesis) in Macrococcus bovicus.
